Organism: Flavobacterium degerlachei. Proteins placed by automatic annotation (unreviewed entries).

Sub-pathway: protein N(6)-(lipoyl)lysine from octanoyl-[acyl-carrier-protein]
Step 1 of 2: lipoyl(octanoyl) transferase (EC 2.3.1.181). Genes: lipB (SAMN05444338_10551, A0A1H2WTE6)
  octanoyl-[ACP] + L-lysyl-[protein] = N(6)-octanoyl-L-lysyl-[protein] + holo-[ACP] + H(+) [RHEA:17665]
Step 2 of 2: lipoyl synthase (EC 2.8.1.8). Genes: lipA (SAMN05444338_104237, A0A1H2W681)
  [[Fe-S] cluster scaffold protein carrying a second [4Fe-4S](2+) cluster] + N(6)-octanoyl-L-lysyl-[protein] + 2 oxidized [2Fe-2S]-[ferredoxin] + 2 S-adenosyl-L-methionine + 4 H(+) = [[Fe-S] cluster scaffold protein] + N(6)-[(R)-dihydrolipoyl]-L-lysyl-[protein] + 4 Fe(3+) + 2 hydrogen sulfide + 2 5'-deoxyadenosine + 2 L-methionine + 2 reduced [2Fe-2S]-[ferredoxin] [RHEA:16585]

Pathway: protein lipoylation via endogenous pathway (protein modification) in Flavobacterium degerlachei.
